A KEGG organism pathway
Organism: Ursus arctos (brown bear) (Eukaryotes > Animals > Mammals > Carnivora)
Derived from the reference map by orthology, which does not show that the pathway is active here.

Interactions and regulation (reference wiring, genes placed by orthology):
* ABL1/BCR activates GRB2 and STAT5A/113265424 [STAT5B].
* ABL1/BCR activates the complex of CRKL/CRK + CBL and SHC1 group (SHC1, SHC2, SHC3, SHC4) by phosphorylation.
* ABL1/BCR acts indirectly on MYC.
* The complex of CRKL/CRK + CBL activates PIK3CB group (PIK3CB, PIK3CA, PIK3CD, PIK3R3, PIK3R1, PIK3R2).
* PIK3CB group is linked to AKT2/AKT3/AKT1 via Phosphatidylinositol-3,4,5-trisphosphate.
* AKT2/AKT3/AKT1 activates CHUK/IKBKB/IKBKG and MDM2 by phosphorylation.
* AKT2/AKT3/AKT1 inhibits BAD and CDKN1B by phosphorylation.
* BAD inhibits BCL2L1.
* CHUK/IKBKB/IKBKG phosphorylates NFKBIA.
* MDM2 inhibits TP53.
* GRB2 activates GAB2 and SOS1/SOS2.
* GAB2 activates PIK3CB group and PTPN11/113270688 [PTPN11].
* SOS1/SOS2 activates HRAS group (HRAS, KRAS, NRAS, 113257418 [HRAS]).
* HRAS group activates BRAF/RAF1/ARAF.
* BRAF/RAF1/ARAF activates MAP2K1/MAP2K2 by phosphorylation.
* MAP2K1/MAP2K2 activates MAPK1/MAPK3 by phosphorylation.
* STAT5A/113265424 [STAT5B] induces expression of BCL2L1.
* NFKB1/RELA dissociates from NFKBIA.
* 113260575 [CDKN2A] has lost its interaction with MDM2.
* TP53 induces expression of CDKN1A.
* CDKN1A inhibits the complex of CDK4/CDK6 + CCND1.
* The complex of CDK4/CDK6 + CCND1 phosphorylates RB1.
* 113260575 [CDKN2A] has lost its interaction with the complex of CDK4/CDK6 + CCND1.
* TP53 has lost its interaction with CDKN1A, GADD45B/GADD45A/GADD45G, BAX, BAK1, DDB2 and POLK.
* E2F1/E2F2/E2F3 dissociates from RB1.
* TGFB1/TGFB2/TGFB3 activates the complex of TGFBR2 + TGFBR1.
* The complex of TGFBR2 + TGFBR1 activates SMAD3 by phosphorylation.
* SMAD4 binds SMAD3.
* MECOM activates the complex of HDAC2/HDAC1 + CTBP1/CTBP2.
* MECOM/RUNX1 activates the complex of HDAC2/HDAC1 + CTBP1/CTBP2.

Genes:
* PIK3CB (113253989): phosphatidylinositol 4,5-bisphosphate 3-kinase catalytic subunit beta isoform isoform X1 [K00922; EC 2.7.1.153]
* PIK3CA (113254799): phosphatidylinositol 4,5-bisphosphate 3-kinase catalytic subunit alpha isoform [K00922; EC 2.7.1.153]
* PIK3CD (113270537): phosphatidylinositol 4,5-bisphosphate 3-kinase catalytic subunit delta isoform isoform X1 [K00922; EC 2.7.1.153]
* CDK4 (113256363): cyclin-dependent kinase 4 [K02089; EC 2.7.11.22]
* CDK6 (113259981): cyclin-dependent kinase 6 [K02091; EC 2.7.11.22]
* BAD (113244178): bcl2-associated agonist of cell death [K02158]
* BAX (113243322): apoptosis regulator BAX isoform X1 [K02159]
* NFKB1 (113263101): nuclear factor NF-kappa-B p105 subunit isoform X3 [K02580]
* PIK3R3 (113254730): phosphatidylinositol 3-kinase regulatory subunit gamma isoform X2 [K02649]
* PIK3R1 (113255266): phosphatidylinositol 3-kinase regulatory subunit alpha isoform X1 [K02649]
* PIK3R2 (113256705): phosphatidylinositol 3-kinase regulatory subunit beta [K02649]
* 113257418: GTPase HRas-like [K02833]
* HRAS (125282300): GTPase HRas isoform X1 [K02833]
* SOS1 (113241630): LOW QUALITY PROTEIN: son of sevenless homolog 1 [K03099]
* SOS2 (113266205): son of sevenless homolog 2 isoform X1 [K03099]
* POLK (113255198): DNA polymerase kappa [K03511; EC 2.7.7.7]
* GRB2 (113244637): growth factor receptor-bound protein 2 [K04364]
* BRAF (113265167): serine/threonine-protein kinase B-raf isoform X1 [K04365; EC 2.7.11.1]
* RAF1 (113257190): RAF proto-oncogene serine/threonine-protein kinase isoform X2 [K04366; EC 2.7.11.1]
* MAP2K1 (113240885): dual specificity mitogen-activated protein kinase kinase 1 isoform X1 [K04368; EC 2.7.12.2]
* MAP2K2 (113242822): dual specificity mitogen-activated protein kinase kinase 2 [K04369; EC 2.7.12.2]
* MAPK1 (113247020): mitogen-activated protein kinase 1 [K04371; EC 2.7.11.24]
* MAPK3 (113267646): LOW QUALITY PROTEIN: mitogen-activated protein kinase 3 [K04371; EC 2.7.11.24]
* MYC (113252726): myc proto-oncogene protein [K04377]
* TGFBR2 (113253847): TGF-beta receptor type-2 [K04388; EC 2.7.11.30]
* GADD45B (113242768): growth arrest and DNA damage-inducible protein GADD45 beta [K04402]
* GADD45A (113254548): growth arrest and DNA damage-inducible protein GADD45 alpha [K04402]
* GADD45G (113270128): growth arrest and DNA damage-inducible protein GADD45 gamma [K04402]
* CRKL (113247057): crk-like protein [K04438]
* CRK (113269112): adapter molecule crk isoform X1 [K04438]
* TP53 (113271152): cellular tumor antigen p53 isoform X1 [K04451]
* AKT2 (113243572): RAC-beta serine/threonine-protein kinase isoform X2 [K04456; EC 2.7.11.1]
* AKT3 (113262966): RAC-gamma serine/threonine-protein kinase isoform X1 [K04456; EC 2.7.11.1]
* AKT1 (113267192): RAC-alpha serine/threonine-protein kinase isoform X1 [K04456; EC 2.7.11.1]
* MECOM (113255350): histone-lysine N-methyltransferase MECOM isoform X1 [K04462; EC 2.1.1.367]
* CHUK (113251823): inhibitor of nuclear factor kappa-B kinase subunit alpha isoform X1 [K04467; EC 2.7.11.10]
* CTBP1 (113245738): C-terminal-binding protein 1 isoform X1 [K04496; EC 1.1.1.428]
* CTBP2 (113252040): C-terminal-binding protein 2 isoform X1 [K04496; EC 1.1.1.428]
* SMAD4 (113253422): mothers against decapentaplegic homolog 4 isoform X1 [K04501]
* CCND1 (113243982): G1/S-specific cyclin-D1 [K04503]
* BCL2L1 (113258461): bcl-2-like protein 1 [K04570]
* TGFBR1 (113260405): TGF-beta receptor type-1 isoform X1 [K04674; EC 2.7.11.30]
* CBL (113259962): E3 ubiquitin-protein ligase CBL isoform X2 [K04707; EC 2.3.2.27]
* NFKBIA (113266131): NF-kappa-B inhibitor alpha [K04734]
* RELA (113244102): LOW QUALITY PROTEIN: transcription factor p65 [K04735]
* HDAC2 (113264707): histone deacetylase 2 [K06067; EC 3.5.1.98]
* HDAC1 (113268357): histone deacetylase 1 isoform X2 [K06067; EC 3.5.1.98]
* SHC1 (113245295): SHC-transforming protein 1 isoform X1 [K06279]
* RB1 (113251325): retinoblastoma-associated protein [K06618]
* ABL1 (113266525): tyrosine-protein kinase ABL1 isoform X1 [K06619; EC 2.7.10.2]
* E2F3 (113264513): transcription factor E2F3 isoform X2 [K06620]
* 113260575: cyclin-dependent kinase inhibitor 2A [K06621]
* CDKN1B (113257870): cyclin-dependent kinase inhibitor 1B [K06624]
* CDKN1A (113243864): cyclin-dependent kinase inhibitor 1 [K06625]
* MDM2 (113256295): E3 ubiquitin-protein ligase Mdm2 isoform X1 [K06643; EC 2.3.2.27]
* IKBKB (113245546): inhibitor of nuclear factor kappa-B kinase subunit beta isoform X2 [K07209; EC 2.7.11.10]
* IKBKG (113247832): NF-kappa-B essential modulator isoform X1 [K07210]
* PTPN11 (113266983): tyrosine-protein phosphatase non-receptor type 11 [K07293; EC 3.1.3.48]
* 113270688: tyrosine-protein phosphatase non-receptor type 11-like [K07293; EC 3.1.3.48]
* KRAS (113257792): GTPase KRas isoform X1 [K07827]
* NRAS (113244394): GTPase NRas isoform X2 [K07828]
* GAB2 (113269369): GRB2-associated-binding protein 2 isoform X1 [K08091]
* RUNX1 (113262125): runt-related transcription factor 1 isoform X2 [K08367]
* ARAF (113265980): serine/threonine-protein kinase A-Raf [K08845; EC 2.7.11.1]
* BCR (113247026): breakpoint cluster region protein [K08878; EC 2.7.11.1]
* E2F2 (113268523): transcription factor E2F2 [K09389]
* DDB2 (113264969): DNA damage-binding protein 2 [K10140]
* STAT5A (113265423): signal transducer and activator of transcription 5A isoform X1 [K11223]
* 113265424: signal transducer and activator of transcription 5B isoform X1 [K11224]
* TGFB1 (113243540): transforming growth factor beta-1 proprotein isoform X1 [K13375]
* TGFB2 (113268733): transforming growth factor beta-2 proprotein isoform X2 [K13376]
* TGFB3 (113270312): transforming growth factor beta-3 proprotein [K13377]
* BAK1 (113243812): bcl-2 homologous antagonist/killer [K14021]
* SHC2 (113242690): SHC-transforming protein 2 isoform X1 [K17447]
* SHC3 (113270120): SHC-transforming protein 3 [K17448]
* SHC4 (113269597): SHC-transforming protein 4 [K17449]
* E2F1 (113258272): transcription factor E2F1 isoform X2 [K17454]
* SMAD3 (113240893): mothers against decapentaplegic homolog 3 isoform X1 [K23605]

Name of this pathway: Chronic myeloid leukemia - Ursus arctos (brown bear)
KEGG pathway uah05220
Class: Human Diseases > Cancer: specific types
